Pathway: Acarbose and validamycin biosynthesis - Treponema ruminis
KEGG pathway tri00525
Organism: Treponema ruminis (Prokaryotes > Bacteria > Spirochaetota > Treponema)
Derived from the reference map by orthology, which does not show that the pathway is active here.
Class: Metabolism > Biosynthesis of other secondary metabolites

## Reactions
* D-Glucose 1-phosphate => dTDP-glucose. dTTP + D-Glucose 1-phosphate <=> Diphosphate + dTDP-glucose (R02328, EC 2.7.7.24). Catalysed by glucose-1-phosphate thymidylyltransferase: rfbA (DYE50_04755).
* dTDP-glucose => dTDP-4-oxo-6-deoxy-D-glucose. dTDP-glucose <=> dTDP-4-oxo-6-deoxy-D-glucose + H2O (R06513, EC 4.2.1.46). Catalysed by dTDP-glucose 4,6-dehydratase: rfbB (DYE50_04765).

## Compounds on the reference map, across all species
D-Glucose 1-phosphate; dTDP-glucose; dTDP-4-amino-4,6-dideoxy-D-glucose; Acarbose; dTDP-4-oxo-6-deoxy-D-glucose; Validamycin A; 2-epi-5-epi-Valiolone; 2-epi-5-epi-Valiolone 7-phosphate; 5-epi-Valiolone 7-phosphate; 5-epi-Valiolone; 2-Keto-5-epi-valiolone; Valienone; Valienone 7-phosphate; Salbostatin; Cetoniacytone A; Validoxylamine A; alpha-D-Sedoheptulopyranose 7-phosphate; Acarbose 7IV-phosphate; 5-epi-Valiolol 7-phosphate; 1-epi-Valienol 7-phosphate; 1,7-Diphospho-1-epi-valienol; NDP-1-epi-valienol 7-phosphate; dTDP-acarviose-7-phosphate; 1-epi-Valienol 1-phosphate; NDP-1-epi-valienol; Salbostatin 6'-phosphate; Validamine 7-phosphate; Validone 7-phosphate; Validoxylamine A 7'-phosphate; 2-Amino-5-epi-valiolone; 2-Aminovalienone; Cetoniacytone B; Validamycin B; Valienol 1-phosphate; GDP-valienol; Valienol 7-phosphate

## Related pathways
* Pentose phosphate pathway; Amino sugar and nucleotide sugar metabolism
